Chorismate biosynthesis in Vallitalea pronyensis

Class: Metabolic intermediate biosynthesis. Proteins placed by automatic annotation (unreviewed entries).

Sub-pathway: chorismate from D-erythrose 4-phosphate and phosphoenolpyruvate
Step 2 of 7: 3-dehydroquinate synthase (EC 4.2.3.4). Genes: aroB (HZI73_14185, A0A8J8SHE9)
  7-phospho-2-dehydro-3-deoxy-D-arabino-heptonate = 3-dehydroquinate + phosphate [RHEA:21968]
Step 3 of 7: 3-dehydroquinate dehydratase (EC 4.2.1.10). Genes: aroQ (HZI73_16625, A0A8J8SHV6)
  3-dehydroquinate = 3-dehydroshikimate + H2O [RHEA:21096]
Step 4 of 7: shikimate dehydrogenase (NADP(+)) (EC 1.1.1.25). Genes: aroE (HZI73_16635, A0A8J8SHV4)
  shikimate + NADP(+) = 3-dehydroshikimate + NADPH + H(+) [RHEA:17737]
Step 5 of 7: shikimate kinase (EC 2.7.1.71). Genes: aroK (HZI73_02190, A0A8J8MH11), aroK (HZI73_16630, A0A8J8SHV5)
  shikimate + ATP = 3-phosphoshikimate + ADP + H(+) [RHEA:13121]
Step 6 of 7: 3-phosphoshikimate 1-carboxyvinyltransferase (EC 2.5.1.19). Genes: aroA (HZI73_11390, A0A8J8SGQ6)
  3-phosphoshikimate + phosphoenolpyruvate = 5-O-(1-carboxyvinyl)-3-phosphoshikimate + phosphate [RHEA:21256]
Step 7 of 7: chorismate synthase (EC 4.2.3.5). Genes: aroC (HZI73_16140, A0A8J8SHS5)
  5-O-(1-carboxyvinyl)-3-phosphoshikimate = chorismate + phosphate [RHEA:21020]
